glutathione-peroxide redox reactions

Organism: Zea mays NC350
Source: MaizeGDB_E2P2_NC350 E2P2 pathway table (computationally predicted pathway/genome database)

Reaction steps:
1. 2 glutathione + hydrogen peroxide => glutathione disulfide + 2 H2O (EC 1.11.1.9; GLUTATHIONE-PEROXIDASE-RXN)
   enzyme: glutathione peroxidase, encoded by Zm00036ab016800, Zm00036ab076540, Zm00036ab192450, Zm00036ab405070, Zm00036ab441920
   follows step 3
2. 2 glutathione + a hydroperoxy-fatty-acyl-[lipid] => glutathione disulfide + a hydroxy-fatty-acyl-[lipid] + H2O (EC 1.11.1.12; 1.11.1.12-RXN)
   enzyme: phospholipid-hydroperoxide glutathione peroxidase, encoded by Zm00036ab076540, Zm00036ab192450, Zm00036ab287140, Zm00036ab441920
   follows step 3
3. glutathione disulfide + NADPH + H+ => 2 glutathione + NADP+ (EC 1.8.1.7; GLUTATHIONE-REDUCT-NADPH-RXN)
   enzyme: glutathione-disulfide reductase, encoded by Zm00036ab005200, Zm00036ab265070
   follows step 1

Genes (8): Zm00036ab016800, Zm00036ab076540, Zm00036ab192450, Zm00036ab405070, Zm00036ab441920, Zm00036ab287140, Zm00036ab005200, Zm00036ab265070

Identifier: PWY-4081
Pathway class: Reductant Biosynthesis
Evidence in the reference record: computational

Summary (from the reference record of this pathway):
General background: Within their life cycle plants are constantly confronted with the production of reactive oxygen species (ROS) generated in several metabolic processes such as photosynthesis and respiration. Plants have developed a sophisticated defense system including non-enzymatic and highly efficient enzymatic mechanisms to be protected from oxidative damage [PMID 11867229]. Thiols such as the main thiol and reductant in plants glutathione are involved in the detoxification of ROS and related stress factors maintaining the redox balance of the cell (see γ-glutamyl cycle). About the pathway: This pathway shows the reduction of various molecules such as peroxides, or protein-disulfides that are formed from two molecules of glutathione (GSH) and are condensed into the oxidized form of glutathione disulfide (GSSG). The Arabidopsis genome contains a small group of 8 genes encoding for glutathione peroxidases (GLX1-8) which have been shown to be expressed in various cell compartments [PMID 14617062] [PMID 17096689]. Amongst those GLX6 has been demonstrated to catalyze the reduction of hydroperoxides of phospholipids, hence acting as a phospholipid hydroperoxide glutathione peroxidase (PHGPX) (EC 1.11.1.12) in both mitochondria and cytosol [PMID 9511228] [PMID 14617062]. The exact molecular function of most of the remaining glutathione peroxidases remain to be experimentally verified, but it has been suggested that those isoenzymes may function to detoxify hydrogen peroxide using thioredoxin instead of glutathione [PMID 17096689]. The back reaction from GSSG to GSH is catalyzed by glutathione reductase. The gene encoding this enzyme has been identified and characterized in Arabidopsis thaliana. Genomic southern analysis indicates that GR exists as a single copy gene in Arabidopsis thaliana.
